5-phospho-alpha-D-ribose 1-diphosphate biosynthesis in Paenibacillus wynnii

Class: Metabolic intermediate biosynthesis. Proteins placed by automatic annotation (unreviewed entries).

Sub-pathway: 5-phospho-alpha-D-ribose 1-diphosphate from D-ribose 5-phosphate (route I)
Step 1 of 1: ribose-phosphate diphosphokinase (EC 2.7.6.1). Genes: prs (PWYN_11820, A0A098MBM5), prs (PWYN_11225, A0A098ME81)
  D-ribose 5-phosphate + ATP = 5-phospho-alpha-D-ribose 1-diphosphate + AMP + H(+) [RHEA:15609]

Not placed at a step:
Member: phosphopentomutase (EC 5.4.2.7). Genes: deoB (PWYN_25590, A0A098M7A3), deoB (PWYN_10055, A0A098MC90)
  2-deoxy-alpha-D-ribose 1-phosphate = 2-deoxy-D-ribose 5-phosphate [RHEA:27658]
  alpha-D-ribose 1-phosphate = D-ribose 5-phosphate [RHEA:18793]
